Organism: Pseudothauera nasutitermitis. Proteins placed by automatic annotation (unreviewed entries).

Sub-pathway: 5-phospho-alpha-D-ribose 1-diphosphate from D-ribose 5-phosphate (route I)
Step 1 of 1: ribose-phosphate diphosphokinase (EC 2.7.6.1). Genes: prs (E6C76_14530, A0A4S4AUX3)
  D-ribose 5-phosphate + ATP = 5-phospho-alpha-D-ribose 1-diphosphate + AMP + H(+) [RHEA:15609]

Sub-pathway: 5-phospho-alpha-D-ribose 1-diphosphate from D-ribose 5-phosphate (route II)
Step 3 of 3: ribose 1,5-bisphosphate phosphokinase (EC 2.7.4.23). Genes: phnN (E6C76_15300, A0A4S4AV94)
  alpha-D-ribose 1,5-bisphosphate + ATP = 5-phospho-alpha-D-ribose 1-diphosphate + ADP [RHEA:20109]

Pathway: 5-phospho-alpha-D-ribose 1-diphosphate biosynthesis (metabolic intermediate biosynthesis) in Pseudothauera nasutitermitis.
